L-ascorbate degradation I (bacterial, anaerobic)

Organism: Escherichia coli Nissle 1917
Source: ECOL316435-WGSCyc 22.0 (computationally predicted pathway/genome database)

Reaction steps:
1. L-ascorbate-6-phosphate + H2O => 3-keto-L-gulonate 6-phosphate (EC 3.1.1; RXN0-5214)
   enzyme: Probable L-ascorbate-6-phosphate lactonase UlaG, encoded by GNBM-2765
2. H+ + 3-keto-L-gulonate 6-phosphate => L-xylulose-5-phosphate + CO2 (EC 4.1.1.85; RXN0-705)
   enzyme: 3-keto-L-gulonate 6-phosphate decarboxylase homolog, encoded by GNBM-2178
   enzyme: 3-keto-L-gulonate-6-phosphate decarboxylase UlaD, encoded by GNBM-2769
3. L-xylulose-5-phosphate => L-ribulose-5-phosphate (EC 5.1.3.22; LXULRU5P-RXN)
   enzyme: L-xylulose 5-phosphate 3-epimerase, encoded by GNBM-2179
   enzyme: L-ribulose-5-phosphate 3-epimerase UlaE, encoded by GNBM-2770
4. L-ribulose-5-phosphate => D-xylulose 5-phosphate (EC 5.1.3.4; RIBULPEPIM-RXN)
   enzyme: L-ribulose-5-phosphate 4-epimerase, encoded by GNBM-2180, GNBM-3090
   enzyme: L-ribulose-5-phosphate 4-epimerase UlaF, encoded by GNBM-2771

Genes (8): GNBM-2765, GNBM-2178, GNBM-2769, GNBM-2179, GNBM-2770, GNBM-2180, GNBM-2771, GNBM-3090

Identifier: PWY0-301
Synonyms: ascorbic acid degradation I
Pathway class: L-Ascorbate Degradation
Linked pathways: D-xylulose 5-phosphate -> pentose phosphate pathway (non-oxidative branch); L-ascorbate-6-phosphate -> phosphoenolpyruvate [in] + L-ascorbate [out] => L-ascorbate-6-phosphate [in] + pyruvate [in]
Evidence: computational
